# Tryptophan metabolism - Catenulispora acidiphila
KEGG pathway cai00380
Organism: Catenulispora acidiphila (Prokaryotes > Bacteria > Actinomycetota > Catenulispora)
Projected from a reference pathway through KEGG orthologs, so not all of it need apply to this organism.
Class: Metabolism > Amino acid metabolism

Reactions:
- L-Tryptophan => L-Formylkynurenine. L-Tryptophan + Oxygen <=> L-Formylkynurenine (R00678, EC 1.13.11.11). Catalysed by tryptophan 2,3-dioxygenase: Caci_1080.
- 3-Hydroxyanthranilate => Cinnavalininate. 2 3-Hydroxyanthranilate + 4 Oxygen <=> Cinnavalininate + 2 Superoxide + 2 Hydrogen peroxide + 2 H+ (R02670, EC 1.11.1.21, 1.11.1.6). Catalysed by catalase: Caci_3481, Caci_3637; catalase-peroxidase: Caci_4453.
- Indole-3-acetaldehyde => Indole-3-acetate. Indole-3-acetaldehyde + NAD+ + H2O <=> Indole-3-acetate + NADH + H+ (R02678, EC 1.2.1.3). Catalysed by aldehyde dehydrogenase (NAD+): Caci_0798, Caci_2132, Caci_7300.
- (Indol-3-yl)acetamide => Indole-3-acetate. (Indol-3-yl)acetamide + H2O <=> Indole-3-acetate + Ammonia (R03096, EC 3.5.1.4). Catalysed by amidase: Caci_1505.
- 2-Oxoadipate => Glutaryl-CoA. 2-Oxoadipate + CoA + NAD+ <=> Glutaryl-CoA + CO2 + NADH + H+ (R01933, EC 1.2.1.-). Catalysed by dihydrolipoyl dehydrogenase: Caci_1830, Caci_2479; 2-oxoglutarate dehydrogenase E2 component (dihydrolipoamide succinyltransferase): Caci_5067.
- Glutaryl-CoA => Crotonoyl-CoA. Glutaryl-CoA + Electron-transferring flavoprotein <=> Crotonoyl-CoA + Reduced electron-transferring flavoprotein + CO2 (R02488, EC 1.3.8.6). Catalysed by glutaryl-CoA dehydrogenase: Caci_8460.
- Crotonoyl-CoA => (S)-3-Hydroxybutanoyl-CoA. (S)-3-Hydroxybutanoyl-CoA <=> Crotonoyl-CoA + H2O (R03026, EC 4.2.1.17). Catalysed by enoyl-CoA hydratase: Caci_1281, Caci_7935; 3-hydroxyacyl-CoA dehydrogenase / enoyl-CoA hydratase / 3-hydroxybutyryl-CoA epimerase: Caci_5261.
- (S)-3-Hydroxybutanoyl-CoA => Acetoacetyl-CoA. (S)-3-Hydroxybutanoyl-CoA + NAD+ <=> Acetoacetyl-CoA + NADH + H+ (R01975, EC 1.1.1.35). Catalysed by 3-hydroxyacyl-CoA dehydrogenase / enoyl-CoA hydratase / 3-hydroxybutyryl-CoA epimerase: Caci_5261.
- Acetoacetyl-CoA => Acetyl-CoA. 2 Acetyl-CoA <=> CoA + Acetoacetyl-CoA (R00238, EC 2.3.1.16, 2.3.1.9). Catalysed by acetyl-CoA C-acetyltransferase: Caci_0639, Caci_1259, Caci_1370, Caci_1568, Caci_3092, Caci_5262, Caci_5352.
- 5-Hydroxyindoleacetaldehyde => 5-Hydroxyindoleacetate. 5-Hydroxyindoleacetaldehyde + NAD+ + H2O <=> 5-Hydroxyindoleacetate + H+ + NADH (R04903, EC 1.2.1.3). Catalysed by aldehyde dehydrogenase (NAD+): Caci_0798, Caci_2132, Caci_7300.
